MapMan bin: Cell cycle organisation > cytokinesis > preprophase microtubule organization > microtubule-based motor protein (Kinesin-14)
Species: Oryza sativa ssp. japonica
Database: MapMan bin assignment (PLAZA 5.0)
Identifier: 13.4.1.6
Parent bin: Cell cycle organisation > cytokinesis > preprophase microtubule organization

Genes assigned to this bin (2):
- LOC4342193 (kinesin-like protein KIN-14N)
- KIN14H (kinesin-like protein KIN-14H)
